Lacticaseibacillus casei LC130
==============================

Carbohydrate-active enzymes of this genome, by CAZy family (locus or protein name [GenBank protein]).
Taxonomy ID: 1582
Lineage: cellular organisms; Bacteria; Bacillati; Bacillota; Bacilli; Lactobacillales; Lactobacillaceae; Lacticaseibacillus
Glycoside Hydrolases (GH) in 43 proteins; GlycosylTransferases (GT) in 37 proteins; Carbohydrate Esterases (CE) in 3 proteins; Carbohydrate-Binding Modules (CBM) in 6 proteins

GH1 (5): VIN14_01190 (LacG) [WYD78000.1]; VIN14_12950 [WYD77584.1]; VIN14_02355 [WYD78194.1]; VIN14_10270 [WYD77133.1]; VIN14_13785 (LacG) [WYD77715.1]
GH2 (2): VIN14_01340 [WYD78023.1]; VIN14_14485 [WYD79241.1]
GH3 (2): VIN14_02590 [WYD78238.1]; VIN14_05060 [WYD78646.1]
GH13 (3): VIN14_09860 [WYD77055.1]; VIN14_02210 (TreC) [WYD78170.1]; VIN14_09465 [WYD76984.1]
GH15 (1): VIN14_14090 [WYD77761.1]
GH18 (2): VIN14_12935 (fragment) [WYD77582.1]; VIN14_12930 (fragment) [WYD77581.1]
GH23 (1): VIN14_11685 [WYD77367.1]
GH25 (4): VIN14_05105 [WYD79094.1]; VIN14_02075 [WYD78147.1]; VIN14_09335 [WYD76962.1]; VIN14_04560 [WYD78553.1]
GH25+CBM50 (2): VIN14_01385 [WYD78030.1]; VIN14_07150 [WYD79009.1]
GH25+CBM50+CBM50 (2): VIN14_03685 [WYD78400.1]; VIN14_04060 [WYD78467.1]
GH31 (1): VIN14_01455 [WYD78041.1]
GH32 (1): VIN14_09870 [WYD77057.1]
GH35 (1): VIN14_01270 [WYD78013.1]
GH36 (1): VIN14_09725 [WYD77029.1]
GH38 (1): VIN14_12965 [WYD77587.1]
GH63 (1): VIN14_01365 [WYD78026.1]
GH65 (1): VIN14_04635 [WYD78567.1]
GH73 (1): VIN14_05300 [WYD78686.1]
GH88 (1): VIN14_13040 [WYD77598.1]
GH125 (1): VIN14_12960 [WYD77586.1]
GH127 (1): VIN14_06175 [WYD78836.1]
GH170 (3): VIN14_13400 [WYD77656.1]; VIN14_09705 [WYD77026.1]; VIN14_00290 [WYD77851.1]
GHnc (3): VIN14_07185 [WYD79016.1]; VIN14_02035 [WYD79066.1]; VIN14_13945 [WYD77736.1]
GHnc+GHnc (1): VIN14_03630 [WYD79081.1]
GT2 (12): VIN14_07265 [WYD79031.1]; VIN14_05205 [WYD78671.1]; VIN14_13800 [WYD79213.1]; VIN14_00805 [WYD77938.1]; VIN14_09315 [WYD76960.1]; VIN14_01055 [WYD77980.1]; VIN14_09590 [WYD77005.1]; VIN14_05275 [WYD78681.1]; VIN14_02625 [WYD78243.1]; VIN14_09570 [WYD77001.1]; VIN14_09375 [WYD76968.1]; VIN14_02400 [WYD78203.1]
GT4 (10): VIN14_03705 [WYD78403.1]; VIN14_13625 [WYD77695.1]; VIN14_10720 [WYD77213.1]; VIN14_09310 [WYD76959.1]; VIN14_09585 [WYD77004.1]; VIN14_03710 [WYD78404.1]; VIN14_10725 [WYD77214.1]; VIN14_13715 [WYD77707.1]; VIN14_11490 [WYD77334.1]; VIN14_11495 [WYD77335.1]
GT5 (1): VIN14_09475 (GlgA) [WYD76986.1]
GT8 (3): VIN14_04900 [WYD78617.1]; VIN14_05220 [WYD78674.1]; VIN14_04895 [WYD78616.1]
GT28 (1): VIN14_06020 (MurG) [WYD78810.1]
GT32 (1): VIN14_09370 [WYD76967.1]
GT35 (1): VIN14_09470 [WYD76985.1]
GT51 (3): VIN14_07010 [WYD78981.1]; VIN14_08405 [WYD76806.1]; VIN14_03095 [WYD78323.1]
GT119 (2): VIN14_06230 [WYD78847.1]; VIN14_05585 [WYD78737.1]
GT122 (1): VIN14_09290 [WYD76955.1]
GT125 (1): VIN14_09575 [WYD77002.1]
GTnc (1): VIN14_11420 [WYD77321.1]
CE4 (1): VIN14_09275 [WYD76953.1]
CE9 (2): VIN14_08775 (NagA) [WYD76873.1]; VIN14_01265 (NagA) [WYD78012.1]
CBM34+GH13 (1): VIN14_04630 [WYD78566.1]
CBM50 (1): VIN14_06530 [WYD78898.1]